# mTOR signaling pathway - Bombus vancouverensis nearcticus
KEGG pathway bvan04150
Organism: Bombus vancouverensis nearcticus (Eukaryotes > Animals > Insects > Hymenoptera)
Genes are placed on KEGG's reference pathway by orthology. The organism may not use every step.
Class: Environmental Information Processing > Signal transduction

The mammalian (mechanistic) target of rapamycin (mTOR) is a highly conserved serine/threonine protein kinase, which exists in two complexes termed mTOR complex 1 (mTORC1) and 2 (mTORC2). mTORC1 contains mTOR, Raptor, PRAS40, Deptor, mLST8, Tel2 and Tti1. mTORC1 is activated by the presence of growth factors, amino acids, energy status, stress and oxygen levels to regulate several biological processes, including lipid metabolism, autophagy, protein synthesis and ribosome biogenesis. On the other hand, mTORC2, which consists of mTOR, mSin1, Rictor, Protor, Deptor, mLST8, Tel2 and Tti1, responds to growth factors and controls cytoskeletal organization, metabolism and survival.

Interactions and regulation (reference wiring, genes placed by orthology):
Key: -> activation, -| inhibition, => induced expression, =| repressed expression, --- binding, -+- dissociation, ..> indirect effect, -/- lost interaction, ... state change.
mnd/gb --- CD98hc

Genes:
mnd (117159649): large neutral amino acids transporter small subunit 2 [K13780]
gb (117163803): Y+L amino acid transporter 2 [K13780]
CD98hc (117159398): neutral and basic amino acid transport protein rBAT isoform X1 [K06519]
117157291: sodium-coupled neutral amino acid transporter 9 homolog [K14995]
117158755: V-type proton ATPase catalytic subunit [K02145; EC 7.1.2.2]
Vha55 (117164481): V-type proton ATPase subunit [K02147]
Vha44 (117161939): V-type proton ATPase subunit [K02148]

Compounds on the reference map, across all species:
AMP; L-Arginine; L-Leucine; Phosphatidylinositol-3,4,5-trisphosphate

Related pathways:
Glycerolipid metabolism; Autophagy - animal
